A KEGG organism pathway
Organism: Drepanopeziza brunnea (Eukaryotes > Fungi > Ascomycetes > Leotiomycetes)
The steps and any description are KEGG's general ones. This genome's genes are matched to them by orthology.

Reactions:
  L-Methionine => S-Adenosyl-L-methionine. Orthophosphate + Diphosphate + S-Adenosyl-L-methionine <=> ATP + L-Methionine + H2O (R00177, EC 2.5.1.6). Catalysed by S-adenosylmethionine synthetase: MBM_05859.
  cis-beta-D-Glucosyl-2-hydroxycinnamate => cis-2-Hydroxycinnamate. cis-beta-D-Glucosyl-2-hydroxycinnamate + H2O <=> cis-2-Hydroxycinnamate + D-Glucose (R04998, EC 3.2.1.21). Catalysed by beta-glucosidase: MBM_01183, MBM_02089; beta-glucosidase: MBM_00209, MBM_02147, MBM_02499, MBM_03435, MBM_04659, MBM_04692, MBM_05263, MBM_06992, MBM_07286, MBM_09941.
  3-Dehydroshikimate => 3,5-Dehydroshikimate. 3-Dehydroshikimate + NADP+ <=> 3,5-Dehydroshikimate + NADPH + H+ (R12885, EC 1.1.1.25). Catalysed by pentafunctional AROM polypeptide: MBM_07361.

This pathway is Biosynthesis of various plant secondary metabolites - Drepanopeziza brunnea.
KEGG pathway mbe00999
Class: Metabolism > Biosynthesis of other secondary metabolites
